L-lysine biosynthesis via DAP pathway in Dictyoglomus turgidum DSM 6724

Class: Amino-acid biosynthesis. Proteins placed by automatic annotation (unreviewed entries).

Sub-pathway: (S)-tetrahydrodipicolinate from L-aspartate
Step 1 of 4: aspartate kinase (EC 2.7.2.4). Genes: Dtur_1370 (B8E0J9)
  L-aspartate + ATP = 4-phospho-L-aspartate + ADP [RHEA:23776]
Step 2 of 4: aspartate-semialdehyde dehydrogenase (EC 1.2.1.11). Genes: asd (Dtur_1369, B8E0J8)
  L-aspartate 4-semialdehyde + phosphate + NADP(+) = 4-phospho-L-aspartate + NADPH + H(+) [RHEA:24284]
Step 3 of 4: 4-hydroxy-tetrahydrodipicolinate synthase (EC 4.3.3.7). Genes: dapA (Dtur_1149, B8E2S8)
  L-aspartate 4-semialdehyde + pyruvate = (2S,4S)-4-hydroxy-2,3,4,5-tetrahydrodipicolinate + H2O + H(+) [RHEA:34171]

Sub-pathway: DL-2,6-diaminopimelate from LL-2,6-diaminopimelate
Step 1 of 1: diaminopimelate epimerase (EC 5.1.1.7). Genes: dapF (Dtur_0778, B8DZX7)
  (2S,6S)-2,6-diaminopimelate = meso-2,6-diaminopimelate [RHEA:15393]

Sub-pathway: L-lysine from DL-2,6-diaminopimelate
Step 1 of 1: diaminopimelate decarboxylase (EC 4.1.1.20). Genes: lysA (Dtur_1365, B8E0J4)
  meso-2,6-diaminopimelate + H(+) = L-lysine + CO2 [RHEA:15101]
